4 hydroxyphenylacetate catabolism in Salegentibacter salegens ACAM 48
Subsystem of EMBL GEMs Salegentibacter salegens ACAM 48, a genome-scale metabolic model of Salegentibacter salegens ACAM 48. It holds 5 reactions and 3 genes.
The model file names no subsystems; reactions are grouped by the subsystem or pathway that their identifiers have in BiGG, VMH, KEGG or MetaCyc, so a group may be only a fragment of its pathway.

reaction | equation | compartment | EC | gene rule | PMID
4HOXPACMOF: 4 hydroxyphenylacetate 3 monooxygenase FADH2 | FADH2 + O2 + 4-Hydroxyphenylacetate → FAD + H2O + 3-4-Dihydroxyphenylacetate | cytosol | 1.14.14.9 | - | -
DHPDO: 3 4 dihydroxyphenylacetate 2 3 dioxygenase | O2 + 3-4-Dihydroxyphenylacetate → H+ + 2-Hydroxy-5-carboxymethylmuconate-Semialdehyde | cytosol | 1.13.11.15 | - | -
CMCMSAD: 4 carboxy 2 hydroxymuconate 6 semialdehyde dehydrogenase | H2O + NAD+ + 2-Hydroxy-5-carboxymethylmuconate-Semialdehyde → 2 H+ + NADH + 5-Carboxymethyl-2-hydroxymuconate | cytosol | 1.2.1.60 | WP_079736194.1 | -
CMHMI: 5 carboxymethyl 2 hydroxymuconate delta isomerase | 5-Carboxymethyl-2-hydroxymuconate → 5-Carboxy-2-oxohept-3-enedioate | cytosol | 5.3.3.10 | WP_079734349.1 | -
OPTCCL: 5 carboxy 2 oxohept 3 enedioate decarboxylation | H+ + 5-Carboxy-2-oxohept-3-enedioate → CO2 + 2-Hydroxyhepta-2-4-dienedioate | cytosol | - | WP_079734465.1 | -

Genes: WP_079736194.1, WP_079734349.1, WP_079734465.1